Chorismate biosynthesis in Pseudomonas cremoricolorata

Class: Metabolic intermediate biosynthesis. Proteins placed by automatic annotation (unreviewed entries).

Sub-pathway: chorismate from D-erythrose 4-phosphate and phosphoenolpyruvate
Step 1 of 7: 3-deoxy-7-phosphoheptulonate synthase (EC 2.5.1.54). Genes: LK03_13620 (A0A089WLU5), LK03_16895 (A0A089WUE2)
  D-erythrose 4-phosphate + phosphoenolpyruvate + H2O = 7-phospho-2-dehydro-3-deoxy-D-arabino-heptonate + phosphate [RHEA:14717]
Step 2 of 7: 3-dehydroquinate synthase (EC 4.2.3.4). Genes: aroB (LK03_04585, A0A089WJ05)
  7-phospho-2-dehydro-3-deoxy-D-arabino-heptonate = 3-dehydroquinate + phosphate [RHEA:21968]
Step 3 of 7: 3-dehydroquinate dehydratase (EC 4.2.1.10). Genes: aroQ (LK03_08565, A0A089WS50)
  3-dehydroquinate = 3-dehydroshikimate + H2O [RHEA:21096]
Step 4 of 7: shikimate dehydrogenase (NADP(+)) (EC 1.1.1.25). Genes: aroE (LK03_06385, A0A089WQZ2)
  shikimate + NADP(+) = 3-dehydroshikimate + NADPH + H(+) [RHEA:17737]
Step 5 of 7: shikimate kinase (EC 2.7.1.71). Genes: aroK (LK03_04590, A0A089WPZ9)
  shikimate + ATP = 3-phosphoshikimate + ADP + H(+) [RHEA:13121]
Step 6 of 7: 3-phosphoshikimate 1-carboxyvinyltransferase (EC 2.5.1.19). Genes: aroA (LK03_11895, A0A089YDV8)
  3-phosphoshikimate + phosphoenolpyruvate = 5-O-(1-carboxyvinyl)-3-phosphoshikimate + phosphate [RHEA:21256]
Step 7 of 7: chorismate synthase (EC 4.2.3.5). Genes: aroC (LK03_11790, A0A089WTR6)
  5-O-(1-carboxyvinyl)-3-phosphoshikimate = chorismate + phosphate [RHEA:21020]
